L-methionine biosynthesis via de novo pathway in Olivibacter domesticus

Class: Amino-acid biosynthesis. Proteins placed by automatic annotation (unreviewed entries).

Sub-pathway: L-homocysteine from O-succinyl-L-homoserine
Step 1 of 1. Genes: metZ (SAMN05661044_05418, A0A1H7Z4N1)
  O-succinyl-L-homoserine + hydrogen sulfide = L-homocysteine + succinate [RHEA:27826]

Sub-pathway: L-homoserine from L-aspartate
Step 1 of 3: aspartate kinase (EC 2.7.2.4). Genes: SAMN05661044_02206 (A0A1H7PDB2), SAMN05661044_04521 (A0A1H7WCU8)
  L-aspartate + ATP = 4-phospho-L-aspartate + ADP [RHEA:23776]
Step 1 of 3: aspartate kinase (EC 2.7.2.4); homoserine dehydrogenase (EC 1.1.1.3). Genes: SAMN05661044_02956 (A0A1H7RWM2)
  L-aspartate + ATP = 4-phospho-L-aspartate + ADP [RHEA:23776]
  L-homoserine + NAD(+) = L-aspartate 4-semialdehyde + NADH + H(+) [RHEA:15757]
  L-homoserine + NADP(+) = L-aspartate 4-semialdehyde + NADPH + H(+) [RHEA:15761]
Step 2 of 3: aspartate-semialdehyde dehydrogenase (EC 1.2.1.11). Genes: asd (SAMN05661044_03347, A0A1H7SSC2)
  L-aspartate 4-semialdehyde + phosphate + NADP(+) = 4-phospho-L-aspartate + NADPH + H(+) [RHEA:24284]
Step 3 of 3: homoserine dehydrogenase (EC 1.1.1.3). Genes: SAMN05661044_00523 (A0A1H7HXZ1)
  L-homoserine + NADP(+) = L-aspartate 4-semialdehyde + NADPH + H(+) [RHEA:15761]

Sub-pathway: L-methionine from L-homocysteine (MetH route)
Step 1 of 1: methionine synthase (EC 2.1.1.13). Genes: SAMN05661044_04975 (A0A1H7XSP9)
  (6S)-5-methyl-5,6,7,8-tetrahydrofolate + L-homocysteine = (6S)-5,6,7,8-tetrahydrofolate + L-methionine [RHEA:11172]

Sub-pathway: O-acetyl-L-homoserine from L-homoserine
Step 1 of 1: homoserine O-acetyltransferase (EC 2.3.1.31). Genes: metXA (SAMN05661044_00522, A0A1H7I147)
  L-homoserine + acetyl-CoA = O-acetyl-L-homoserine + CoA [RHEA:13701]
